Organism: Arabidopsis thaliana
Source: MapMan bin assignment (Mercator4 X4, Ensembl Plants 39)

Genes assigned to this bin (4):
- AT3G58700 (Ribosomal L5P family protein)
- AT5G45775 (Ribosomal L5P family protein)
- RPL16A (ribosomal protein large subunit 16A)
- RPL16B (ribosomal protein L16B)

MapMan bin: Protein biosynthesis > cytosolic ribosome > large subunit (LSU) > LSU proteome component > RPL11 component
Identifier: 17.1.1.1.11
Parent bin: Protein biosynthesis > cytosolic ribosome > large subunit (LSU) > LSU proteome component
